LPS core biosynthesis in Micromonospora coriariae

Class: Bacterial outer membrane biogenesis. Proteins placed by automatic annotation (unreviewed entries).

Member: D-glycero-beta-D-manno-heptose 1-phosphate adenylyltransferase (EC 2.7.7.70). Genes: GA0070607_2107 (A0A1C4VGU6)
  D-glycero-beta-D-manno-heptose 1-phosphate + ATP + H(+) = ADP-D-glycero-beta-D-manno-heptose + diphosphate [RHEA:27465]
